Pathway: Glycerolipid metabolism - Pedobacter aquae
KEGG pathway pej00561
Organism: Pedobacter aquae (Prokaryotes > Bacteria > Bacteroidota > Pedobacter)
The steps and any description are KEGG's general ones. This genome's genes are matched to them by orthology.
Class: Metabolism > Lipid metabolism

[Reactions]
1-Acyl-sn-glycerol 3-phosphate => Phosphatidate. Phosphatidate + CoA <=> 1-Acyl-sn-glycerol 3-phosphate + Acyl-CoA (R02241, EC 2.3.1.51). Catalysed by 1-acyl-sn-glycerol-3-phosphate acyltransferase: FYC62_07300, FYC62_13675.
Glycerol => sn-Glycerol 3-phosphate. ATP + Glycerol <=> ADP + sn-Glycerol 3-phosphate (R00847, EC 2.7.1.30). Catalysed by glycerol kinase: glpK (FYC62_12000).
Acyl phosphate + sn-Glycerol 3-phosphate => 1-Acyl-sn-glycerol 3-phosphate. Acyl phosphate + sn-Glycerol 3-phosphate <=> 1-Acyl-sn-glycerol 3-phosphate + Orthophosphate (R12241, EC 2.3.1.275). Catalysed by acyl phosphate:glycerol-3-phosphate acyltransferase: plsY (FYC62_02035).
Acyl-[acyl-carrier protein] => Acyl phosphate. Acyl-[acyl-carrier protein] + Orthophosphate <=> Acyl phosphate + Acyl-carrier protein (R12240, EC 2.3.1.274). Catalysed by phosphate acyltransferase: plsX (FYC62_14775).
